Organism: Clostridium fallax. Proteins placed by automatic annotation (unreviewed entries).

Other members. Genes: SAMN05443638_10972 (A0A1M4VXK1)

Pathway: siroheme biosynthesis (porphyrin-containing compound metabolism) in Clostridium fallax.
